Dimethylallyl diphosphate biosynthesis in Flagellimonas meridianipacifica

Class: Isoprenoid biosynthesis. Proteins placed by automatic annotation (unreviewed entries).

Other members. Genes: CLV81_4066 (A0A2T0M6N5)
